L-rhamnose degradation in Cohnella terricola

Class: Carbohydrate degradation. Proteins placed by automatic annotation (unreviewed entries).

Sub-pathway: glycerone phosphate from L-rhamnose
Step 1 of 3: L-rhamnose isomerase (EC 5.3.1.14). Genes: rhaA (FPZ45_07320, A0A559JQU8)
  L-rhamnopyranose = L-rhamnulose [RHEA:23160]
